Organism: Salinicoccus sediminis. Proteins placed by automatic annotation (unreviewed entries).

Member: beta-ketoacyl-[acyl-carrier-protein] synthase III (EC 2.3.1.180); branched-chain beta-ketoacyl-[acyl-carrier-protein] synthase (EC 2.3.1.300). Genes: fabH (WN59_10590, A0A0M2SN38)
  malonyl-[ACP] + acetyl-CoA + H(+) = 3-oxobutanoyl-[ACP] + CO2 + CoA [RHEA:12080]
  2-methylpropanoyl-CoA + malonyl-[ACP] + H(+) = 4-methyl-3-oxopentanoyl-[ACP] + CO2 + CoA [RHEA:42268]
  3-methylbutanoyl-CoA + malonyl-[ACP] + H(+) = 5-methyl-3-oxohexanoyl-[ACP] + CO2 + CoA [RHEA:42272]
  (2S)-2-methylbutanoyl-CoA + malonyl-[ACP] + H(+) = (4S)-4-methyl-3-oxohexanoyl-[ACP] + CO2 + CoA [RHEA:42276]
Member: 3-oxoacyl-[acyl-carrier-protein] reductase (EC 1.1.1.100). Genes: WN59_00090 (A0A0M2SKR7)
  a (3R)-hydroxyacyl-[ACP] + NADP(+) = a 3-oxoacyl-[ACP] + NADPH + H(+) [RHEA:17397]
Member: beta-ketoacyl-[acyl-carrier-protein] synthase I (EC 2.3.1.41); beta-ketoacyl-[acyl-carrier-protein] synthase II (EC 2.3.1.179). Genes: WN59_10585 (A0A0M2SH35)
  a fatty acyl-[ACP] + malonyl-[ACP] + H(+) = a 3-oxoacyl-[ACP] + holo-[ACP] + CO2 [RHEA:22836]
  (9Z)-hexadecenoyl-[ACP] + malonyl-[ACP] + H(+) = 3-oxo-(11Z)-octadecenoyl-[ACP] + holo-[ACP] + CO2 [RHEA:55040]
Member: [acyl-carrier-protein] S-malonyltransferase (EC 2.3.1.39). Genes: WN59_00085 (A0A0M2SM21)
  holo-[ACP] + malonyl-CoA = malonyl-[ACP] + CoA [RHEA:41792]
Other members. Genes: WN59_01525 (A0A0M2SLH9), acpP (WN59_00095, A0A0M2SRK9)

Pathway: fatty acid biosynthesis (lipid metabolism) in Salinicoccus sediminis.
